Pathway: Homologous recombination - Monoglobus pectinilyticus
KEGG pathway mpec03440
Organism: Monoglobus pectinilyticus (Prokaryotes > Bacteria > Clostridia > Monoglobus)
Genes are placed on KEGG's reference pathway by orthology. The organism may not use every step.
Only part of this genome's gene assignments is listed here.
Class: Genetic Information Processing > Replication and repair

[Genes]
B9O19_02138: polyribonucleotide nucleotidyltransferase [K00962; EC 2.7.7.8]
B9O19_01272: crossover junction endodeoxyribonuclease RuvC [K01159; EC 3.1.21.10]
B9O19_00407: replicative DNA helicase [K02314; EC 5.6.2.3]
B9O19_00880: DNA primase [K02316; EC 2.7.7.101]
B9O19_00392: DNA polymerase I [K02335; EC 2.7.7.7]
B9O19_02113: DNA polymerase III, alpha subunit [K02337; EC 2.7.7.7]
B9O19_01319: DNA polymerase III, beta subunit [K02338; EC 2.7.7.7]
B9O19_02191: DNA polymerase III subunit delta [K02340; EC 2.7.7.7]
B9O19_01430: DNA polymerase III subunits gamma and tau [K02341; EC 2.7.7.7]
B9O19_01398: DNA polymerase III, subunits gamma and tau [K02343; EC 2.7.7.7]
B9O19_00559: DNA topoisomerase III [K03169; EC 5.6.2.1]
B9O19_01095: DNA topoisomerase III [K03169; EC 5.6.2.1]
B9O19_01930: metallophosphoesterase [K03547]
B9O19_01624: Holliday junction DNA helicase RuvB [K03551; EC 5.6.2.4]
B9O19_00206: helicase, RecD\/TraA family [K03581; EC 3.1.11.5]
B9O19_01574: ATP-dependent DNA helicase RecQ [K03654; EC 5.6.2.4]
B9O19_01934: ATP-dependent DNA helicase RecG [K03655; EC 5.6.2.4]
B9O19_02210: ATP-dependent DNA helicase PcrA [K03657; EC 5.6.2.4]
B9O19_01086: DNA polymerase III alpha subunit [K03763; EC 2.7.7.7]
B9O19_02184: primosomal protein N' [K04066; EC 5.6.2.4]
B9O19_01364: ATP-dependent helicase\/nuclease subunit A [K16898; EC 5.6.2.4, 3.1.-.-]
B9O19_01112: ATP-dependent nuclease subunit B [K16899; EC 5.6.2.4, 3.1.-.-]
